L-isoleucine biosynthesis in Diaporthe ampelina

Class: Amino-acid biosynthesis. Proteins placed by automatic annotation (unreviewed entries).

Sub-pathway: 2-oxobutanoate from L-threonine
Step 1 of 1: threonine ammonia-lyase (EC 4.3.1.19). Genes: UCDDA912_g07115 (A0A0G2HYC9)
  L-threonine = 2-oxobutanoate + NH4(+) [RHEA:22108]

Sub-pathway: L-isoleucine from 2-oxobutanoate
Step 1 of 4: acetolactate synthase (EC 2.2.1.6). Genes: UCDDA912_g04231 (A0A0G2HLJ5)
  2 pyruvate + H(+) = (2S)-2-acetolactate + CO2 [RHEA:25249]
Step 3 of 4: dihydroxy-acid dehydratase (EC 4.2.1.9). Genes: UCDDA912_g07276 (A0A0G2HC60)
  (2R)-2,3-dihydroxy-3-methylbutanoate = 3-methyl-2-oxobutanoate + H2O [RHEA:24809]
  (2R,3R)-2,3-dihydroxy-3-methylpentanoate = (S)-3-methyl-2-oxopentanoate + H2O [RHEA:27694]
Step 3 of 4: dihydroxy-acid dehydratase (EC 4.2.1.9). Genes: UCDDA912_g02269 (A0A0G2FUX2)
  (2R,3R)-2,3-dihydroxy-3-methylpentanoate = (S)-3-methyl-2-oxopentanoate + H2O [RHEA:27694]
  (2R)-2,3-dihydroxy-3-methylbutanoate = 3-methyl-2-oxobutanoate + H2O [RHEA:24809]

Not placed at a step:
Other members. Genes: UCDDA912_g07911 (A0A0G2FBW2), UCDDA912_g08055 (A0A0G2FCV5)
